# Cell wall organisation > hemicellulose > xyloglucan > biosynthesis > galactosyltransferase (XLT2)

Organism: Brassica oleracea
Source: MapMan bin assignment (PLAZA 5.0)

Genes assigned to this bin (1):
- BolC3t18724H

Identifier: 21.2.1.1.6
Parent bin: Cell wall organisation > hemicellulose > xyloglucan > biosynthesis
